Organism: Pan troglodytes

Receptors in cell-cell communication lists:
ITGA4: listed by ConnectomeDB2025; inferred from the human pair; PMID 10816592
ITGA9: listed by ConnectomeDB2025; inferred from the human pair; PMID 10816592
ITGB1: listed by ConnectomeDB2025; inferred from the human pair; PMID 10816592

Ligand: F13A1